Organism: Sphaerulina musiva SO2202. Proteins placed by automatic annotation (unreviewed entries).

Sub-pathway: D-ribose 5-phosphate from beta-D-ribopyranose
Step 2 of 2: ribokinase (EC 2.7.1.15). Genes: SEPMUDRAFT_126175 (N1QIS9)
  D-ribose + ATP = D-ribose 5-phosphate + ADP + H(+) [RHEA:13697]

Pathway: D-ribose degradation (carbohydrate metabolism) in Sphaerulina musiva SO2202.
